Vesicle trafficking > endocytic trafficking > ESCRT-mediated sorting > ESCRT-I complex > component VPS23
Solanum lycopersicum, MapMan bin assignment (PLAZA 5.0)

Identifier: 22.4.1.1.1
Parent bin: Vesicle trafficking > endocytic trafficking > ESCRT-mediated sorting > ESCRT-I complex

Genes assigned to this bin (2):
- LOC101266551 (protein ELC)
- LOC101267950 (protein ELC-like)
